Cysteine biosynthesis in Empedobacter falsenii 1681-1

Genome GCF_013488205.1 (Bacteroidota); 6 of 8 orthologous groups present.

- CysN, Sulfate adenylyltransferase large subunit (COG2895; EC 2.7.7.4): FH779_RS11855 (WP_180904850.1, 411 aa)
- CysH, Phosphoadenylyl sulfate (PAPS) reductase (COG0175; EC 1.8.4.8): FH779_RS09075 (WP_180904412.1, 234 aa), FH779_RS11860 (WP_180904851.1, 302 aa)
- CysJ, Sulfite reductase alpha subunit (flavoprotein) (COG0369; EC 1.8.1.2): FH779_RS11845 (WP_180904848.1, 552 aa), FH779_RS15380 (WP_180905319.1, 729 aa)
- CysI, Sulfite reductase beta subunit (hemoprotein) (COG0155; EC 1.8.1.2): FH779_RS11840 (WP_180906849.1, 550 aa)
- CysE, Serine acetyltransferase (COG1045; EC 2.3.1.30): FH779_RS01995 (WP_180905878.1, 182 aa), FH779_RS16190 (WP_125348924.1, 257 aa)
- CysK, Cysteine synthase (COG0031; EC 2.5.1.47): FH779_RS04065 (WP_038336998.1, 345 aa), FH779_RS12460 (WP_115001359.1, 453 aa), FH779_RS16195 (WP_038333247.1, 302 aa)
Not found in this genome: MET3 (COG2046), CysC (COG0529)
